Arginine and proline metabolism in Lactobacillus satsumensis DSM 16230 JCM 12392
Subsystem of EMBL GEMs Lactobacillus satsumensis DSM 16230 JCM 12392, a genome-scale metabolic model of Lactobacillus satsumensis DSM 16230 JCM 12392. It holds 26 reactions and 17 genes.
The model file names no subsystems; reactions are grouped by the subsystem or pathway that their identifiers have in BiGG, VMH, KEGG or MetaCyc, so a group may be only a fragment of its pathway.

1. 4-aminobutyrate transaminase (ABTA), EC 2.6.1.19
   4-Aminobutanoate + 2-Oxoglutarate → L-Glutamate + Succinic semialdehyde  (cytosol)
   Genes: WP_056960767.1 or AB3Y88_RS08285 [WP_056961592_1]

2. N-acetylglutamate synthase (ACGS), EC 2.3.1.1
   Acetyl-CoA + L-Glutamate → N-Acetyl-L-glutamate + Coenzyme A + H+  (cytosol)
   Genes: argJ [WP_056960432_1]

3. Acetylglutamate kinase (ACGK), EC 2.7.2.8
   N-Acetyl-L-glutamate + ATP → N-Acetyl-L-glutamyl 5-phosphate + ADP  (cytosol)
   Genes: argB [WP_056960433_1]

4. N-acetyl-g-glutamyl-phosphate reductase (AGPR), EC 1.2.1.38
   N-Acetyl-L-glutamate 5-semialdehyde + Nicotinamide adenine dinucleotide phosphate + Phosphate ⇌ N-Acetyl-L-glutamyl 5-phosphate + H+ + Nicotinamide adenine dinucleotide phosphate - reduced  (cytosol)
   Genes: WP_056960430.1

5. Acetylornithine transaminase (ACOTA), EC 2.6.1.11
   N2-Acetyl-L-ornithine + 2-Oxoglutarate ⇌ N-Acetyl-L-glutamate 5-semialdehyde + L-Glutamate  (cytosol)
   Genes: argD [WP_056960625_1]

6. N-acetylornithine deacetylase (NACODA)
   N-Acetyl-L-glutamate 5-semialdehyde + H2O → Acetate + L-Glutamate 5-semialdehyde  (cytosol)

7. L-glutamate 5-semialdehyde dehydratase (spontaneous) (G5SADs)
   L-Glutamate 5-semialdehyde → 1-Pyrroline-5-carboxylate + H+ + H2O  (cytosol)
   Genes: none (spontaneous)

8. Pyrroline-5-carboxylate reductase (P5CR), EC 1.5.1.2
   1-Pyrroline-5-carboxylate + 2 H+ + Nicotinamide adenine dinucleotide phosphate - reduced → Nicotinamide adenine dinucleotide phosphate + L-Proline  (cytosol)
   Genes: WP_056959719.1

9. Pyrroline-5-carboxylate reductase(nadh) (P5CRx), EC 1.5.99.8
   1-Pyrroline-5-carboxylate + 2 H+ + Nicotinamide adenine dinucleotide - reduced → Nicotinamide adenine dinucleotide + L-Proline  (cytosol)
   Genes: WP_056959719.1

10. Glutamate 5-kinase (GLU5K), EC 2.7.2.11
   ATP + L-Glutamate → ADP + L-Glutamate 5-phosphate  (cytosol)
   Genes: proB [WP_056961056_1]

11. Glutamate-5-semialdehyde dehydrogenase (G5SD), EC 1.2.1.41
   L-Glutamate 5-phosphate + H+ + Nicotinamide adenine dinucleotide phosphate - reduced → L-Glutamate 5-semialdehyde + Nicotinamide adenine dinucleotide phosphate + Phosphate  (cytosol)
   Genes: WP_056961055.1

12. Succinate-semialdehyde dehydrogenase (NAD) (SSALx), EC 1.2.1.24
   H2O + Nicotinamide adenine dinucleotide + Succinic semialdehyde → 2 H+ + Nicotinamide adenine dinucleotide - reduced + Succinate  (cytosol)
   Genes: AB3Y88_RS05590 [WP_056960885_1]

13. Succinate-semialdehyde dehydrogenase (NADP) (SSALy), EC 1.2.1.79
   H2O + Nicotinamide adenine dinucleotide phosphate + Succinic semialdehyde → 2 H+ + Nicotinamide adenine dinucleotide phosphate - reduced + Succinate  (cytosol)
   Genes: AB3Y88_RS05590 [WP_056960885_1]

14. Adenosylmethionine decarboxylase (ADMDC), EC 4.1.1.50
   S-Adenosyl-L-methionine + H+ → S-Adenosylmethioninamine + CO2  (cytosol)

15. Spermidine synthase (SPMS), EC 2.5.1.16
   S-Adenosylmethioninamine + Putrescine → 5-Methylthioadenosine + H+ + Spermidine  (cytosol)

16. 5  methylthioadenosine phosphorylase (MTAP), EC 2.4.2.28
   5-Methylthioadenosine + Phosphate → Adenine + 5-Methylthio-5-deoxy-D-ribose 1-phosphate  (cytosol)

17. 5-methylthioribose-1-phosphate isomerase (MTRI), EC 5.3.1.23
   5-Methylthio-5-deoxy-D-ribose 1-phosphate ⇌ 5-Methylthio-5-deoxy-D-ribulose 1-phosphate  (cytosol)

18. 5-Methylthio-5-deoxy-D-ribulose 1-phosphate dehydratase (MDRPD), EC 4.2.1.109
   5-Methylthio-5-deoxy-D-ribulose 1-phosphate → H2O + 2,3-diketo-5-methylthio-1-phosphopentane  (cytosol)

19. 2,3-diketo-5-methylthio-1-phosphopentane degradation reaction (DKMPPD)
   H2O + O2 + 2,3-diketo-5-methylthio-1-phosphopentane → Formate + 2 H+ + Phosphate + 2-keto-4-methylthiobutyrate  (cytosol)

20. Agmatinase (AGMT), EC 3.5.3.11
   Agmatine + H2O → Putrescine + Urea  (cytosol)
   Genes: WP_082610497.1

21. Putrescine Transaminase (PTRCTA), EC 2.6.1.82
   2-Oxoglutarate + Putrescine → 4-Aminobutanal + L-Glutamate  (cytosol)
   Genes: AB3Y88_RS08285 [WP_056961592_1]

22. Carbamoyl-phosphate synthase (glutamine-hydrolysing) (CBPS), EC 6.3.5.5
   2 ATP + L-Glutamine + H2O + Bicarbonate → 2 ADP + Carbamoyl phosphate + L-Glutamate + 2 H+ + Phosphate  (cytosol)
   Genes: AB3Y88_RS01765 [WP_056960091_1] and WP_056960093.1

23. Ornithine carbamoyltransferase (OCBT), EC 2.1.3.3
   Carbamoyl phosphate + Ornithine ⇌ L-Citrulline + H+ + Phosphate  (cytosol)
   Genes: argF [WP_054757206_1]

24. Argininosuccinate synthase (ARGSS), EC 6.3.4.5
   L-Aspartate + ATP + L-Citrulline → AMP + N(omega)-(L-Arginino)succinate + H+ + Diphosphate  (cytosol)
   Genes: AB3Y88_RS03740 [WP_056959828_1]

25. Argininosuccinate lyase (ARGSL), EC 4.3.2.1
   N(omega)-(L-Arginino)succinate ⇌ L-Arginine + Fumarate  (cytosol)
   Genes: WP_056959858.1

26. Ornithine Decarboxylase (ORNDC), EC 4.1.1.17
   H+ + Ornithine → CO2 + Putrescine  (cytosol)
   Genes: AB3Y88_RS05595 [WP_056960884_1]